Pentose phosphate pathway in Prevotella enoeca JCM 12259
Subsystem of AGORA2 Prevotella enoeca JCM 12259, a genome-scale metabolic model of Prevotella enoeca JCM 12259, version 2.01. It holds 12 reactions and 14 genes.
Reactions are grouped by the subsystem they have in other AGORA2 strains.

- ATP + 2-deoxy-D-ribose → 2-deoxy-D-ribose 5-phosphate(2-) + ADP + H+ in the cytoplasm. Deoxyribokinase (EC 2.7.1.15), encoded by g.242258.CDS.1647.
- 2-deoxy-D-ribose 5-phosphate(2-) ⇌ Acetaldehyde + Glyceraldehyde 3-phosphate in the cytoplasm. 2-Deoxy-D-ribose-5-phosphate acetaldehyde-lyase (EC 4.1.2.4), encoded by g.242258.CDS.850.
- 2-Dehydro-3-deoxy-D-gluconate 6-phosphate ⇌ Glyceraldehyde 3-phosphate + Pyruvate in the cytoplasm. 2-dehydro-3-deoxy-D-gluconate-6-phosphate (EC 4.1.2.14), encoded by g.242258.CDS.1478 and g.242258.CDS.1478.
- alpha-D-Ribose 5-phosphate + D-xylulose 5-phosphate(2-) ⇌ Glyceraldehyde 3-phosphate + Sedoheptulose 7-phosphate in the cytoplasm. Transketolase (EC 2.2.1.1), encoded by g.242258.CDS.467.
- D-Erythrose 4-phosphate + D-xylulose 5-phosphate(2-) ⇌ D-Fructose 6-phosphate + Glyceraldehyde 3-phosphate in the cytoplasm. Transketolase (EC 2.2.1.1), encoded by g.242258.CDS.467.
- ATP + Sedoheptulose 7-phosphate → ADP + H+ + Sedoheptulose 1,7-bisphosphate in the cytoplasm. ATPSedoheptulose 7-phosphate 1-phosphotransferase (EC 2.7.1.11), encoded by g.242258.CDS.2106 or g.242258.CDS.2804.
- Sedoheptulose 1,7-bisphosphate ⇌ Dihydroxyacetone phosphate + D-Erythrose 4-phosphate in the cytoplasm. Sedoheptulose 1,7-bisphosphate D-glyceraldehyde-3-phosphate-lyase (EC 4.1.2.13), encoded by g.242258.CDS.81 or g.242258.CDS.859.
- alpha-D-Ribose 1-phosphate ⇌ alpha-D-Ribose 5-phosphate in the cytoplasm. Phosphopentomutase (EC 5.4.2.-, 5.4.2.2, 5.4.2.7), encoded by g.242258.CDS.1307.
- ATP + alpha-D-Ribose 5-phosphate ⇌ AMP + H+ + 5-Phospho-alpha-D-ribose 1-diphosphate in the cytoplasm. Phosphoribosylpyrophosphate Synthetase (EC 2.7.6.1), encoded by g.242258.CDS.1745 or g.242258.CDS.1763.
- alpha-D-Ribose 5-phosphate ⇌ D-ribulose 5-phosphate(2-) in the cytoplasm. Ribose-5-Phosphate Isomerase (EC 5.3.1.6), encoded by g.242258.CDS.9.
- D-ribulose 5-phosphate(2-) ⇌ D-xylulose 5-phosphate(2-) in the cytoplasm. Ribulose 5-Phosphate 3-Epimerase (EC 5.1.3.1), encoded by g.242258.CDS.1877 or g.242258.CDS.1920.
- ATP + D-ribose → ADP + H+ + alpha-D-Ribose 5-phosphate in the cytoplasm. Ribokinase (EC 2.7.1.15), encoded by g.242258.CDS.1647.